Path2Models BMID000000142025: Carotenoid biosynthesis
Organism: Collimonas fungivorans (strain Ter331)
4 reactions and 4 genes.
The model assigns no subsystems; reactions are grouped by the KEGG pathway of their KEGG reaction, so a group may be only a fragment of its pathway. Arrows are two-way because the pipeline did not curate directions.

reaction | equation | compartment | EC | gene rule | PMID
Geranylgeranyl-diphosphate:geranylgeranyl-diphosphate geranylgeranyltransferase | 2 Geranylgeranyl diphosphate <-> diphosphate(3-) + (1R,2R,3R)-prephytoene diphosphate | intracellular | 2.5.1.32, 2.5.1.99 | CFU_2447 or MetaCyc_GJNH_2461_MONOMER or MetaCyc_GJNH_2462_MONOMER | -
prephytoene diphosphate:geranylgeranyl-diphosphate geranylgeranyltransferase | diphosphate(3-) + 15-cis-phytoene <-> (1R,2R,3R)-prephytoene diphosphate | intracellular | 2.5.1.32 | CFU_2447 or MetaCyc_GJNH_2461_MONOMER or MetaCyc_GJNH_2462_MONOMER | -
prephytoene diphosphate:geranylgeranyl-diphosphate geranylgeranyltransferase | diphosphate(3-) + all-trans-phytoene <-> (1R,2R,3R)-prephytoene diphosphate | intracellular | 2.5.1.32, 2.5.1.99 | CFU_2447 | -
15-cis-phytoene:acceptor oxidoreductase | 15-cis-phytoene + an oxidized electron acceptor <-> all-trans-phytofluene + AH2 | intracellular | 1.3.99.-, 1.3.99.28, 1.3.99.29, 1.3.99.30, 1.3.99.31 | MetaCyc_GJNH_2463_MONOMER | -